Motor proteins - Salvelinus namaycush (lake trout)
KEGG pathway snh04814
Organism: Salvelinus namaycush (lake trout) (Eukaryotes > Animals > Fishes > other Teleostei)
Genes are placed on KEGG's reference pathway by orthology. The organism may not use every step.
Class: Cellular Processes > Cell motility

## Genes
120030356: dynactin subunit 1-like isoform X1 [K04648]
120042774: dynactin subunit 1-like [K04648]
120049789: dynactin subunit 1-like isoform X1 [K04648]
120038727: actin, cytoplasmic 1-like [K05692]
120041380: actin, non-muscle 6.2 isoform X1 [K05692]
120042723: actin, non-muscle 6.2 isoform X1 [K05692]
120043634: actin, cytoplasmic 1 [K05692]
120057929: myosin light chain 1, skeletal muscle isoform-like [K05738]
120063758: myosin light chain 1, skeletal muscle isoform-like [K05738]
120058990: troponin C, slow skeletal and cardiac muscles [K05865]
120060721: troponin C, slow skeletal and cardiac muscles-like [K05865]
120060763: troponin C, slow skeletal and cardiac muscles-like [K05865]
120020941: tubulin alpha chain, testis-specific-like [K07374]
120020942: tubulin alpha chain, testis-specific [K07374]
120033621: tubulin alpha chain-like [K07374]
120043002: tubulin alpha-1A chain-like isoform X1 [K07374]
120044751: tubulin alpha-8 chain-like [K07374]
120044849: tubulin alpha-8 chain-like [K07374]
120051511: tubulin alpha-1A chain-like [K07374]
120051512: tubulin alpha chain-like [K07374]
120058578: tubulin alpha chain-like [K07374]
120059142: tubulin alpha chain-like [K07374]
120059144: LOW QUALITY PROTEIN: tubulin alpha chain-like [K07374]
120059145: tubulin alpha-1C chain-like [K07374]
120059243: tubulin alpha-8 chain-like isoform X1 [K07374]
120060683: tubulin alpha-8 chain-like [K07374]
120061064: tubulin alpha chain-like [K07374]
120061066: LOW QUALITY PROTEIN: tubulin alpha-1B chain-like [K07374]
120062046: tubulin alpha-1C chain [K07374]
120062056: tubulin alpha chain-like [K07374]
120062066: tubulin alpha chain-like [K07374]
120064058: tubulin alpha chain-like [K07374]
120064059: tubulin alpha chain-like [K07374]
120064060: tubulin alpha chain [K07374]
120065257: tubulin alpha chain-like [K07374]
120065258: tubulin alpha-1C chain [K07374]
120066757: tubulin alpha-8 chain-like [K07374]
120020051: tubulin beta-2A chain-like isoform X1 [K07375]
120022105: tubulin beta chain isoform X1 [K07375]
120025271: tubulin beta-3 chain [K07375]
tubb4ba (120026097): beta-tubulin family protein [K07375]
120026852: tubulin beta chain isoform X1 [K07375]
120030774: tubulin beta chain-like [K07375]
120033136: tubulin beta-4B chain-like [K07375]
120034053: tubulin beta-4B chain-like [K07375]
120034119: tubulin beta chain [K07375]
120039561: tubulin beta-4B chain-like [K07375]
120039569: tubulin beta-4B chain-like isoform X1 [K07375]
120039631: tubulin beta-4B chain-like isoform X1 [K07375]
120046705: tubulin beta chain-like isoform X1 [K07375]
120047693: tubulin beta-3 chain [K07375]
120048156: tubulin beta-4B chain-like [K07375]
120048471: tubulin beta-1 chain [K07375]
tubb6 (120051185): tubulin beta-5 chain isoform X1 [K07375]
120051226: tubulin beta-4B chain-like [K07375]
120055571: tubulin beta chain-like isoform X1 [K07375]
120057721: tubulin beta-6 chain-like [K07375]
120062364: tubulin beta-4B chain-like [K07375]
120063129: tubulin beta-1 chain [K07375]
myo3a (120050664): myosin-IIIa [K08834; EC 2.7.11.1]
myo3b (120057865): myosin-IIIb [K08834; EC 2.7.11.1]
120027183: tropomyosin alpha-3 chain isoform X1 [K09290]
120021445: myosin regulatory light chain 2, ventricular/cardiac muscle isoform [K10351]
myh11a (120017508): myosin-11a isoform X1 [K10352]
120032606: myosin-9-like [K10352]
120032678: myosin-10-like [K10352]
120032679: myosin-10-like [K10352]
120032682: myosin-10-like [K10352]
120032938: myosin-10 isoform X1 [K10352]
120038593: myosin-9-like isoform X1 [K10352]
120044586: myosin-10-like isoform X1 [K10352]
120046342: myosin-9-like isoform X1 [K10352]
120046403: myosin-10-like isoform X1 [K10352]
120066681: myosin-10-like isoform X1 [K10352]
120066805: myosin-9-like [K10352]
120029198: actin-like [K10355]
120018353: unconventional myosin-Ic-like isoform X1 [K10356]
120022756: unconventional myosin-Ig-like [K10356]
120025015: unconventional myosin-Ie-like isoform X1 [K10356]
120026107: unconventional myosin-Ih-like isoform X1 [K10356]
120027506: unconventional myosin-Ig-like [K10356]
120028290: unconventional myosin-Ic-like isoform X1 [K10356]
120029742: unconventional myosin-Id [K10356]
myo1eb (120031378): myosin IEb [K10356]
120045117: unconventional myosin-Ic-like [K10356]
120046194: unconventional myosin-Id-like isoform X1 [K10356]
120047158: unconventional myosin-Ie-like isoform X1 [K10356]
myo1ha (120050573): unconventional myosin-Ih [K10356]
120052053: unconventional myosin-If-like [K10356]
myo1f (120054823): unconventional myosin-If [K10356]
120057149: unconventional myosin-Ic-like isoform X1 [K10356]
120058316: unconventional myosin-Ib-like isoform X1 [K10356]
120063535: unconventional myosin-Ih-like [K10356]
120063929: unconventional myosin-Ib-like [K10356]
120024699: unconventional myosin-Va-like [K10357]
myo5aa (120025119): unconventional myosin-Va [K10357]
myo5b (120025563): unconventional myosin-Vb [K10357]
120044815: unconventional myosin-Vb-like [K10357]
120051666: unconventional myosin-Vc-like [K10357]
120055193: unconventional myosin-Vb-like [K10357]
120065937: unconventional myosin-Vc-like [K10357]
120065938: unconventional myosin-Va-like [K10357]
myo6a (120019640): myosin VIa isoform X1 [K10358]
120023588: unconventional myosin-VI-like [K10358]
120024355: unconventional myosin-VI-like [K10358]
120060180: unconventional myosin-VI-like [K10358]
120018579: unconventional myosin-VIIa-like [K10359]
120028751: unconventional myosin-VIIa-like [K10359]
120043878: unconventional myosin-VIIa-like [K10359]
120056455: unconventional myosin-VIIa-like isoform X1 [K10359]
120020502: unconventional myosin-IXb-like [K10360]
120052988: unconventional myosin-IXAa-like [K10360]
120053752: unconventional myosin-IXb-like [K10360]
120054708: unconventional myosin-IXb-like [K10360]
120029655: unconventional myosin-XV-like [K10361]
120018122: unconventional myosin-XVIIIa-like [K10362]
120026184: unconventional myosin-XVIIIb-like [K10362]
120028392: unconventional myosin-XVIIIa-like [K10362]
120043605: unconventional myosin-XVIIIa-like [K10362]
120057198: unconventional myosin-XVIIIa-like [K10362]
120053522: F-actin-capping protein subunit alpha-2-like [K10364]
120058850: F-actin-capping protein subunit alpha-1 [K10364]
120061444: F-actin-capping protein subunit alpha-1-like [K10364]
120065032: F-actin-capping protein subunit alpha-1-like [K10364]
120066344: F-actin-capping protein subunit alpha-2 [K10364]
120060982: F-actin-capping protein subunit beta-like [K10365]
capzb (120065163): F-actin-capping protein subunit beta [K10365]
120024285: troponin I, slow skeletal muscle-like [K10371]
tnni1c (120025096): troponin I, skeletal, slow c [K10371]
120032150: troponin I, slow skeletal muscle-like [K10371]
120036011: troponin I, slow skeletal muscle-like [K10371]
120040272: troponin I, slow skeletal muscle-like [K10371]
120053316: troponin I, slow skeletal muscle-like [K10371]
120065663: troponin I, slow skeletal muscle-like [K10371]
120065962: troponin I, slow skeletal muscle-like [K10371]
120066780: troponin I, slow skeletal muscle-like isoform X1 [K10371]
120066781: troponin I, slow skeletal muscle-like [K10371]
120044444: troponin T, slow skeletal muscle-like [K10372]
120045513: troponin T, slow skeletal muscle-like [K10372]
120022823: tropomyosin alpha-3 chain-like isoform X1 [K10373]
120024970: tropomyosin alpha-1 chain isoform X1 [K10373]
tpm2 (120025941): tropomyosin beta chain isoform X1 [K10373]
120031534: tropomyosin alpha-3 chain-like isoform X1 [K10373]
120048459: tropomyosin alpha-3 chain-like isoform X1 [K10373]
120053940: tropomyosin alpha-1 chain-like isoform X1 [K10373]
120056717: tropomyosin alpha-1 chain isoform X1 [K10373]
120066269: tropomyosin alpha-1 chain-like isoform X1 [K10373]
120053768: tropomyosin alpha-4 chain-like isoform X1 [K10375]
120054728: tropomyosin alpha-1 chain isoform X1 [K10375]
120056134: tropomyosin alpha-1 chain-like isoform X1 [K10375]
120034496: tubulin gamma-1 chain [K10389]
120036138: tubulin gamma-1 chain [K10389]
tubd1 (120018158): tubulin delta chain [K10390]
tube1 (120019665): tubulin epsilon chain [K10391]
120019898: kinesin-like protein KIF1A [K10392]
120053569: kinesin-like protein KIF1A [K10392]
kif1aa (120054370): kinesin-like protein KIF1A [K10392]
120056266: kinesin-like protein KIF1A [K10392]
kif1b (120059312): kinesin-like protein KIF1B isoform X1 [K10392]
120020361: kinesin-like protein KIF2C [K10393]
120025613: kinesin-like protein KIF2A [K10393]
120030855: kinesin-like protein KIF2A isoform X1 [K10393]
120044251: kinesin-like protein KIF2A [K10393]
120055535: kinesin-like protein KIF2C isoform X1 [K10393]
120063329: kinesin-like protein KIF2A isoform X1 [K10393]
kif3a (120047914): kinesin-like protein KIF3A isoform X1 [K10394]
kif4 (120021639): kinesin family member 4 [K10395]
120057227: chromosome-associated kinesin KIF4-like isoform X1 [K10395]
120020111: kinesin-1 heavy chain [K10396; EC 5.6.1.3]
120027834: kinesin-1 heavy chain-like [K10396; EC 5.6.1.3]
120051192: kinesin-1 heavy chain [K10396; EC 5.6.1.3]
120051524: uncharacterized protein LOC120051524 isoform X1 [K10396; EC 5.6.1.3]
120056173: kinesin-1 heavy chain-like isoform X1 [K10396; EC 5.6.1.3]
kif5c (120057797): kinesin heavy chain [K10396; EC 5.6.1.3]
kif5aa (120058737): kinesin family member 5Aa [K10396; EC 5.6.1.3]
120061622: kinesin heavy chain-like [K10396; EC 5.6.1.3]
120065565: kinesin heavy chain-like [K10396; EC 5.6.1.3]
kif6 (120025100): kinesin-like protein KIF6 [K10397]
kif9 (120050673): kinesin-like protein KIF9 [K10397]
120017695: kinesin-like protein KIF11-B [K10398]
120046592: kinesin-like protein KIF11 isoform X1 [K10398]
kif15 (120023562): kinesin-like protein KIF15-B [K10400]
120025153: kinesin-like protein KIF18A [K10401]
120036153: kinesin-like protein KIF18A [K10401]
kif20a (120021488): kinesin-like protein KIF20A [K10402]
120029349: kinesin-like protein KIF20B [K10402]
kif20bb (120029919): kinesin-like protein KIF20B isoform X1 [K10402]
120045359: LOW QUALITY PROTEIN: kinesin-like protein KIF20B [K10402]
kif20ba (120046072): kinesin-like protein KIF20B [K10402]
zgc:56231 (120050667): kinesin-like protein KIF20A [K10402]
120057304: kinesin-like protein KIF20A isoform X1 [K10402]
kif22 (120046412): kinesin-like protein KIF22 [K10403]
120023283: kinesin-like protein KIF26A [K10404]
kif26ba (120023339): kinesin-like protein KIF26B [K10404]
120023941: kinesin-like protein KIF26B [K10404]
120024256: kinesin-like protein KIF26A [K10404]
120059787: kinesin-like protein KIF26B [K10404]
120059999: kinesin-like protein KIF26A [K10404]
kifc1 (120022229): kinesin-like protein KIFC1 isoform X1 [K10405; EC 5.6.1.4]
120024730: kinesin-like protein KIFC3 isoform X1 [K10406]
120031209: kinesin-like protein KIFC2 [K10406]
120031210: kinesin-like protein KIFC3 [K10406]
120043604: kinesin-like protein KIFC3 [K10406]
120045246: kinesin-like protein KIFC3 isoform X1 [K10406]
kifl (120063548): kinesin-like protein KIN-14E [K10406]
120017479: kinesin light chain 1-like isoform X1 [K10407]
120018305: kinesin light chain 1-like [K10407]
120023791: kinesin light chain 1 isoform X1 [K10407]
120023883: kinesin light chain 1-like isoform X1 [K10407]
120028931: kinesin light chain 1-like [K10407]
120030442: kinesin light chain 2-like [K10407]
120033001: kinesin light chain 1-like isoform X1 [K10407]
120045827: kinesin light chain 1-like [K10407]
120049767: kinesin light chain 2-like isoform X1 [K10407]
120060352: kinesin light chain 1-like isoform X1 [K10407]
120065207: kinesin light chain 1-like isoform X1 [K10407]
120019386: LOW QUALITY PROTEIN: dynein heavy chain 8, axonemal-like [K10408]
dnah9l (120020601): dynein heavy chain 11, axonemal [K10408]
dnah1 (120020830): dynein heavy chain 1, axonemal [K10408]
120023010: dynein heavy chain 6, axonemal-like [K10408]
120029603: dynein heavy chain 17, axonemal-like [K10408]
dnah9 (120029626): dynein heavy chain 9, axonemal [K10408]
dnah5 (120031403): dynein heavy chain 5, axonemal isoform X1 [K10408]
dnah3 (120045387): dynein heavy chain 3, axonemal [K10408]
120047665: dynein heavy chain 5, axonemal-like isoform X1 [K10408]
dnah2 (120048987): dynein heavy chain 2, axonemal [K10408]
dnah5l (120050626): dynein heavy chain 5, axonemal [K10408]
dnah10 (120051278): dynein heavy chain 10, axonemal [K10408]
dnah6 (120052254): dynein heavy chain 6, axonemal [K10408]
dnah7 (120057733): dynein heavy chain 7, axonemal [K10408]
dnah12 (120061644): dynein heavy chain 12, axonemal [K10408]
dnai1.2 (120021412): dynein, axonemal, intermediate chain 1, paralog 2 [K10409]
dnali1 (120030788): axonemal dynein light intermediate polypeptide 1 [K10410]
dnal1 (120023483): dynein light chain 1, axonemal [K10411]
120023903: dynein light chain 4, axonemal [K10412]
120034354: dynein light chain 4, axonemal-like [K10412]
120044461: dynein light chain 4, axonemal-like [K10412]
dync1h1 (120059717): cytoplasmic dynein 1 heavy chain 1 [K10413]
dync2h1 (120028431): cytoplasmic dynein 2 heavy chain 1 [K10414]
120020015: cytoplasmic dynein 1 intermediate chain 2-like [K10415]
dync1i1a (120022027): LOW QUALITY PROTEIN: cytoplasmic dynein 1 intermediate chain 1 [K10415]
120027067: cytoplasmic dynein 1 intermediate chain 1-like [K10415]
dync1i1 (120031301): cytoplasmic dynein 1 intermediate chain 1 isoform X1 [K10415]
120056118: dynein, cytoplasmic 1, intermediate chain 2a-like isoform X1 [K10415]
120058244: dynein, cytoplasmic 1, intermediate chain 2a-like [K10415]
120064391: dynein, cytoplasmic 1, intermediate chain 2a [K10415]
120022249: cytoplasmic dynein 1 light intermediate chain 1-like isoform X1 [K10416]
120024873: cytoplasmic dynein 1 light intermediate chain 2-like isoform X1 [K10416]
120031478: cytoplasmic dynein 1 light intermediate chain 1-like [K10416]
120035357: cytoplasmic dynein 1 light intermediate chain 1-like [K10416]
120046231: cytoplasmic dynein 1 light intermediate chain 2-like isoform X1 [K10416]
dync2li1 (120045719): cytoplasmic dynein 2 light intermediate chain 1 isoform X1 [K10417]
120018798: dynein light chain 2, cytoplasmic [K10418]
dynll2a (120028354): dynein, light chain, LC8-type 2a [K10418]
120032793: dynein light chain 1, cytoplasmic-like [K10418]
dynll1 (120039007): dynein light chain 1, cytoplasmic [K10418]
120054006: dynein light chain roadblock-type 2 [K10419]
dynlrb1 (120064735): dynein light chain roadblock-type 1 isoform X1 [K10419]
120066729: dynein light chain roadblock-type 2-like isoform X1 [K10419]
dynlt1b (120019063): dynein light chain Tctex-type 1 [K10420]
120033767: dynein light chain Tctex-type 3-like [K10420]
120042645: dynein light chain Tctex-type 3-like [K10420]
120057972: dynein light chain Tctex-type 1-like isoform X1 [K10420]
120059818: dynein light chain Tctex-type 1-like isoform X1 [K10420]
120058220: dynactin subunit 2 isoform X1 [K10424]
120031062: dynactin subunit 3-like [K10425]
120048449: dynactin subunit 3-like [K10425]
120038068: dynactin subunit 4-like [K10426]
120048904: dynactin subunit 4-like [K10426]
dctn5 (120039436): dynactin subunit 5 [K10427]
dctn6 (120049549): dynactin subunit 6 isoform X1 [K10428]
120045990: dynein intermediate chain 3, ciliary-like [K11143]
cenpe (120062862): centromere-associated protein E [K11498]
120059351: troponin C, skeletal muscle-like [K12042]
120060799: troponin C, skeletal muscle-like [K12042]
120061470: troponin C, skeletal muscle-like [K12042]
120038989: troponin I, fast skeletal muscle-like [K12043]
120038990: troponin I, fast skeletal muscle-like [K12043]
120039455: troponin I, fast skeletal muscle-like [K12043]
120039456: troponin I, fast skeletal muscle-like [K12043]
120051761: troponin I, fast skeletal muscle-like [K12043]
120051762: troponin I, fast skeletal muscle-like [K12043]
120051804: troponin I, fast skeletal muscle-like [K12043]
120052388: troponin I, fast skeletal muscle-like [K12043]
120052389: troponin I, fast skeletal muscle-like [K12043]
120066630: troponin I, fast skeletal muscle-like [K12043]
120066631: troponin I, fast skeletal muscle-like [K12043]
120066632: troponin I, fast skeletal muscle-like [K12043]
120066633: troponin I, fast skeletal muscle-like [K12043]
120066635: troponin I, fast skeletal muscle-like [K12043]
120031796: troponin T, cardiac muscle-like [K12045]
tnnt2c (120031872): troponin T2c, cardiac [K12045]
120049116: troponin T, cardiac muscle isoforms-like [K12045]
120049333: troponin T, cardiac muscle-like isoform X1 [K12045]
120060810: troponin T, cardiac muscle isoforms-like [K12045]
120066469: troponin T, cardiac muscle isoforms-like [K12045]
120037876: troponin T, fast skeletal muscle isoforms-like isoform X1 [K12046]
120051763: troponin T, fast skeletal muscle isoforms-like isoform X1 [K12046]
120056805: troponin T, fast skeletal muscle isoforms-like isoform X1 [K12046]
120066636: troponin T, fast skeletal muscle isoforms-like isoform X1 [K12046]
120029457: actin, aortic smooth muscle [K12313]
acta2 (120046144): actin, aortic smooth muscle [K12313]
120019159: actin, alpha cardiac muscle 1-like isoform X1 [K12314]
120019188: actin, alpha cardiac muscle [K12314]
120023079: actin, alpha cardiac muscle-like [K12314]
actc2 (120023887): PTZ00281 family protein isoform X1 [K12314]
120024614: actin, alpha cardiac muscle [K12314]
120029579: actin, alpha skeletal muscle 2-like [K12314]
120032577: actin, alpha skeletal muscle 2-like [K12314]
120046830: actin, alpha skeletal muscle 2-like isoform X1 [K12314]
acte1 (120054163): beta-actin-like protein 2 isoform X1 [K12314]
120060236: actin, alpha cardiac muscle-like [K12314]
120060395: actin, alpha cardiac muscle 1 isoform X1 [K12314]
120066345: actin, alpha cardiac muscle 1-like isoform X1 [K12314]
120066369: actin, alpha skeletal muscle 2-like [K12314]
120033232: LOW QUALITY PROTEIN: unconventional myosin-X-like [K12559]
120050771: LOW QUALITY PROTEIN: unconventional myosin-X-like [K12559]
myo10 (120055721): unconventional myosin-X [K12559]
120020046: myosin light chain 1, cardiac muscle-like [K12749]
120055331: myosin light chain 1, cardiac muscle-like [K12749]
120021566: myosin light chain 4-like [K12750]
myl4 (120044468): myosin light chain 4 isoform X1 [K12750]
cmlc1 (120055594): cardiac myosin light chain-1 [K12750]
120059083: myosin light polypeptide 6-like isoform X1 [K12751]
120061014: myosin light polypeptide 6-like isoform X1 [K12751]
myl6 (120061174): myosin light polypeptide 6 isoform X1 [K12751]
120065181: myosin light polypeptide 6 isoform X1 [K12751]
120025564: LOW QUALITY PROTEIN: myosin light chain 5-like [K12753]
120055469: myosin regulatory light chain 2, atrial isoform-like [K12754]
120062793: myosin regulatory light chain 2, atrial isoform-like [K12754]
120064176: myosin regulatory light polypeptide 9 [K12755]
120065397: myosin regulatory light polypeptide 9 [K12755]
120044335: myosin regulatory light chain 2, ventricular/cardiac muscle isoform-like [K12756]
myl10 (120056508): myosin regulatory light chain 10 [K12756]
120027963: myosin regulatory light polypeptide 9-like [K12757]
120051148: myosin regulatory light polypeptide 9 [K12757]
120034559: myosin regulatory light chain 2, skeletal muscle isoform type 2-like [K12758]
120040487: myosin regulatory light chain 2, skeletal muscle isoform type 2-like [K12758]
120045550: myosin regulatory light chain 2, skeletal muscle isoform-like [K12758]
120026140: protein Hook homolog 3-like [K16536]
hook3 (120036880): protein Hook homolog 3 [K16536]
120020972: beta-centractin-like [K16575]
120025694: beta-centractin [K16575]
120063213: beta-centractin-like [K16575]
120066336: beta-centractin-like isoform X1 [K16575]
120019095: actin-related protein 10-like [K16576]
120024356: actin-related protein 10-like [K16576]
120018215: BICD family-like cargo adapter 1 isoform X1 [K16756]
120029090: BICD family-like cargo adapter 2 isoform X1 [K16756]
120054329: BICD family-like cargo adapter 1 [K16756]
bicdl1 (120063590): BICD family-like cargo adapter 1 [K16756]
120049747: kinesin-like protein KIF23 isoform X1 [K17387]
kif23 (120066446): kinesin-like protein KIF23 isoform X1 [K17387]
myo16 (120063905): unconventional myosin-XVI [K17481]
120020323: myosin-7 isoform X1 [K17751]
myh6 (120024551): myosin-6 [K17751]
120027796: myosin-6-like [K17751]
120029758: myosin-7-like isoform X1 [K17751]
120051056: myosin-7-like [K17751]
120051059: myosin-7-like isoform X1 [K17751]
120051060: myosin-7-like [K17751]
120019401: kinesin-like protein KIF13B [K17914]
120023398: kinesin-like protein KIF13B [K17914]
kif13a (120030945): kinesin-like protein KIF13A [K17914]
120041280: kinesin-like protein KIF13B [K17914]
120059765: kinesin-like protein KIF13B [K17914]
120053605: kinesin-like protein KIF14 [K17915]
120054602: kinesin-like protein KIF14 [K17915]
kif16ba (120033027): kinesin-like protein KIF16B isoform X1 [K17916]
120065379: kinesin-like protein KIF16B [K17916]
kif25 (120019319): kinesin-like protein KIF25 [K18627]
120025246: kinesin-like protein kif7 [K18806]
120047664: kinesin-like protein kif7 [K18806]
120059018: kinesin-like protein KIF3B [K20196]
120061492: kinesin-like protein KIF3B [K20196]
120023021: kinesin-like protein KIF3B [K20197]
120037131: kinesin-like protein KIF3B [K20197]
120042407: kinesin-like protein KIF3B [K20197]
120060065: kinesin-like protein KIF3B [K20197]
kif17 (120064697): kinesin-like protein KIF17 [K20198]
120019899: unconventional myosin-VIIa-like [K21868]
myo7ba (120035885): unconventional myosin-VIIa [K21868]
120056263: unconventional myosin-VIIa-like [K21868]
120024178: kinesin-like protein KIF21B isoform X1 [K24185]
120032210: kinesin-like protein KIF21A [K24185]
120049846: kinesin-like protein KIF21A [K24185]
120053307: LOW QUALITY PROTEIN: kinesin-like protein KIF21A [K24185]
120065652: kinesin-like protein KIF21B [K24185]
kif21a (120066352): kinesin-like protein KIF21A [K24185]
120050613: kinesin-like protein KIF27 [K24186]
120063540: kinesin-like protein kif7 [K24186]
120017463: myosin heavy chain, fast skeletal muscle-like [K24220]
120017464: myosin heavy chain, fast skeletal muscle-like [K24220]
120017465: myosin heavy chain, fast skeletal muscle-like [K24220]
120018338: myosin heavy chain, fast skeletal muscle-like [K24220]
120019367: myosin heavy chain, fast skeletal muscle-like [K24220]
120019378: myosin heavy chain, fast skeletal muscle-like [K24220]
120019388: myosin heavy chain, fast skeletal muscle-like [K24220]
120019399: myosin heavy chain, fast skeletal muscle-like [K24220]
120019410: myosin heavy chain, fast skeletal muscle-like [K24220]
120019421: myosin heavy chain, fast skeletal muscle-like [K24220]
120019431: myosin heavy chain, fast skeletal muscle-like isoform X1 [K24220]
120019531: myosin heavy chain, fast skeletal muscle-like [K24220]
120020691: myosin heavy chain, fast skeletal muscle-like [K24220]
120020692: myosin heavy chain, fast skeletal muscle-like [K24220]
120020693: myosin heavy chain, fast skeletal muscle-like isoform X1 [K24220]
120023746: myosin heavy chain, fast skeletal muscle-like [K24220]
120025670: myosin heavy chain, fast skeletal muscle-like [K24220]
120025811: myosin heavy chain, fast skeletal muscle-like isoform X1 [K24220]
120029641: myosin heavy chain, fast skeletal muscle-like [K24220]
120036449: myosin heavy chain, fast skeletal muscle-like [K24220]
120037335: myosin heavy chain, fast skeletal muscle-like [K24220]
120037871: myosin heavy chain, fast skeletal muscle-like [K24220]
120038744: myosin heavy chain, fast skeletal muscle-like [K24220]
120038864: myosin heavy chain, fast skeletal muscle-like isoform X1 [K24220]
120041251: myosin heavy chain, fast skeletal muscle-like [K24220]
120041252: myosin heavy chain, fast skeletal muscle-like [K24220]
120042023: myosin heavy chain, fast skeletal muscle-like [K24220]
120042025: myosin heavy chain, fast skeletal muscle-like [K24220]
120042031: myosin heavy chain, fast skeletal muscle-like [K24220]
120043660: myosin heavy chain, fast skeletal muscle-like [K24220]
120043665: myosin heavy chain, fast skeletal muscle-like isoform X1 [K24220]
120043667: myosin heavy chain, fast skeletal muscle-like [K24220]
120055441: myosin heavy chain, fast skeletal muscle-like [K24220]
120056222: myosin heavy chain, fast skeletal muscle-like [K24220]
120056223: myosin heavy chain, fast skeletal muscle-like [K24220]
120059329: myosin-7-like [K24220]
120062421: myosin heavy chain, fast skeletal muscle-like isoform X1 [K24220]
120062652: myosin heavy chain, fast skeletal muscle-like [K24220]
120065070: LOW QUALITY PROTEIN: myosin-7B-like [K24220]
dnai3 (120054325): dynein intermediate chain 3, axonemal [K24722]
dnai4 (120054328): dynein intermediate chain 4, axonemal [K24723]
120046266: dynein light chain Tctex-type protein 2 [K25419]
120055533: tctex1 domain-containing protein 1 [K25420]
dynlt5 (120020335): tctex1 domain-containing protein 1 [K25421]
120056814: unconventional myosin-XIX [K25838]
120029423: LOW QUALITY PROTEIN: kinesin-like protein KIF19 [K26157]
120045717: kinesin-like protein KIF19 [K26157]
